One subsystem of Gut microbiome atlas model msp_0257, a genome-scale metabolic model of unclassified Prevotella (metagenomic species pangenome msp_0257): 8 reactions.
The model file names no subsystems; reactions are grouped by the subsystem or pathway that their identifiers have in BiGG, VMH, KEGG or MetaCyc, so a group may be only a fragment of its pathway.

- NAD + Glycine + Tetrahydrofolate <=> NADH + CO2 + NH3 + 5-10-Methylenetetrahydrofolate in the cytosol. glycine synthase (EC 2.1.2.10), no gene assigned.
- NAD + 1,2-Ethanediol <=> NADH + H+ + Glycolaldehyde in the cytosol. Glycol:NAD+ oxidoreductase (EC 1.1.1.77), no gene assigned.
- H2O + NAD + Glycolaldehyde => NADH + 2 H+ + Glycolate in the cytosol. glycolaldehyde:NAD+ oxidoreductase (EC 1.2.1.21), no gene assigned.
- O2 + Glycolate => H2O2 + Glyoxalate in the cytosol. (S)-2-Hydroxy-acid:oxygen 2-oxidoreductase (EC 1.1.3.15), no gene assigned.
- NADH + Glyoxalate + H+ => NAD + Glycolate in the cytosol. Glycolate:NAD+ oxidoreductase (EC 1.1.1.26, 1.1.1.29), no gene assigned.
- O2 + D-Ribulose 1,5-bisphosphate => 2 H+ + 3-Phosphoglycerate + 2-Phosphoglycolate in the cytosol. D-Ribulose 1,5-bisphosphate carboxy-lyase (dimerizing) (EC 4.1.1.39), no gene assigned.
- H2O + 2-Phosphoglycolate => Phosphate + H+ + Glycolate in the cytosol. 2-Phosphoglycolate phosphohydrolase (EC 3.1.3.18), no gene assigned.
- 2-Oxoglutarate + L-Glutamine + 2 H+ + 2 Reducedferredoxin => 2 L-Glutamate + 2 Oxidizedferredoxin in the cytosol. L-Glutamate:ferredoxin oxidoreductase (transaminating) (EC 1.4.7.1), no gene assigned.

Subsystem: Glyoxylate and dicarboxylate metabolism